Ureide biosynthesis

Organism: Glycine soja
Source: Plant Reactome R-GSO-1119407; GO: ureide biosynthetic process (GO:0010137)

Inferred computationally, by protein orthology, from the curated rice pathway; names of forms and residue numbers follow that pathway's proteins.

Parent pathway: Nucleotide metabolism

Steps, following the curated links (steps without a link are placed after those that make their inputs):

Step 1: Xanthine dehydrogenase
Equation: H2O + NAD+ [cytosol] + xanthine [cytosol] → H+ [cytosol] + NADH [cytosol] + urate [cytosol]
Catalyst: Homologues of xanthine dehydrogenase [cytosol], xanthine dehydrogenase activity (EC 1.17.1.4)
Where:
  xanthine = 9H-xanthine
  urate = 7,9-dihydro-1H-purine-2,6,8(3H)-trione
  Homologues of xanthine dehydrogenase = any of LOC114375926, LOC114388605
Next: step 2

Step 2: Urate oxidase
Equation: H2O + O2 + urate [peroxisomal matrix] → 5-hydroxyisouric acid [peroxisomal matrix] + H2O2 [peroxisomal matrix]
Catalyst: Homologues of uricase [peroxisomal matrix], urate oxidase activity (EC 1.7.3.3)
Where:
  Homologues of uricase = any of LOC114369476, LOC114403422
Next: step 3

Step 3: Hydroxyisourate hydrolase
Equation: H2O + 5-hydroxyisouric acid [peroxisomal matrix] → 5-hydroxy-2-oxo-4-ureido-2,5-dihydro-1H imidazole-5-carboxylate [peroxisomal matrix]
Catalyst: Homologues of Hydroxyisourate hydrolase [peroxisomal matrix], hydroxyisourate hydrolase activity (EC 3.5.2.17)
Where:
  Homologues of Hydroxyisourate hydrolase = any of LOC114390689, LOC114406391

Step 4: IMP dehydrogenase
Equation: H2O + NAD+ [plastid stroma] + IMP [plastid stroma] → NADH [plastid stroma] + XMP [plastid stroma]
Catalyst: Homologues of CBS domain containing protein [plastid], IMP dehydrogenase activity (EC 1.1.1.205)
Where:
  XMP = 5'-xanthylate(2-)
  Homologues of CBS domain containing protein = any of LOC114410045, LOC114420939, LOC114415831, LOC114413261

Step 5: IMP dehydrogenase
Equation: H2O + NAD+ [peroxisomal matrix] + IMP [peroxisomal matrix] → NADH [peroxisomal matrix] + XMP [peroxisomal matrix]
Catalyst: Homologues of CBS domain containing protein [peroxisomal matrix], IMP dehydrogenase activity (EC 1.1.1.205)

Members (12): LOC114369476, LOC114375926, LOC114387852, LOC114388605, LOC114390689, LOC114403422, LOC114406391, LOC114410045, LOC114413261, LOC114415831, LOC114420939, LOC114422067